EMBL GEMs Anaerococcus pacaensis 9403502: Pyruvate metabolism
Organism: Anaerococcus pacaensis 9403502
6 reactions and 7 genes.
The model file names no subsystems; reactions are grouped by the subsystem or pathway that their identifiers have in BiGG, VMH, KEGG or MetaCyc, so a group may be only a fragment of its pathway.

1. Acetate kinase (ACKr), EC 2.7.2.15
   Acetate + ATP <=> Acetyl phosphate + ADP  (cytosol)
   Genes: WP_040237468.1

2. Phosphotransacetylase (PTAr), EC 2.3.1.8
   Acetyl-CoA + Phosphate <=> Acetyl phosphate + CoA  (cytosol)
   Genes: WP_019191349.1

3. Aldose reductase (acetol) (ALR3)
   Acetol + H+ + NADPH => (S)-Propane-1,2-diol + NADP+  (cytosol)

4. D-lactate dehydrogenase (LDH_D), EC 1.1.1.28
   D-Lactate + NAD+ <=> H+ + NADH + Pyruvate  (cytosol)
   Genes: WP_019191824.1 or WP_034428332.1

5. Pyruvate decarboxylase (PYRDC), EC 4.1.1.1
   H+ + Pyruvate => Acetaldehyde + CO2  (cytosol)
   Genes: WP_040237556.1

6. Sodium transport out via ABC system (NAabcO), EC 3.6.3.15, 3.6.3.7
   ATP [cytosol] + H2O [cytosol] + Sodium [cytosol] => ADP [cytosol] + H+ [cytosol] + Phosphate [cytosol] + Sodium [extracellular space]
   Genes: WP_019191831.1 and WP_040237257.1

Genes: WP_040237468.1, WP_019191824.1, WP_034428332.1, WP_019191831.1, WP_040237257.1, WP_019191349.1, WP_040237556.1